IMP biosynthesis via de novo pathway in Noviherbaspirillum saxi

Class: Purine metabolism. Proteins placed by automatic annotation (unreviewed entries).

Sub-pathway: IMP from 5-formamido-1-(5-phospho-D-ribosyl)imidazole-4-carboxamide
Step 1 of 1: IMP cyclohydrolase (EC 3.5.4.10); phosphoribosylaminoimidazolecarboxamide formyltransferase (EC 2.1.2.3). Genes: purH (D3871_14415, A0A3A3FVA4)
  IMP + H2O = 5-formamido-1-(5-phospho-D-ribosyl)imidazole-4-carboxamide [RHEA:18445]
  (6R)-10-formyltetrahydrofolate + 5-amino-1-(5-phospho-beta-D-ribosyl)imidazole-4-carboxamide = 5-formamido-1-(5-phospho-D-ribosyl)imidazole-4-carboxamide + (6S)-5,6,7,8-tetrahydrofolate [RHEA:22192]

Sub-pathway: N(1)-(5-phospho-D-ribosyl)glycinamide from 5-phospho-alpha-D-ribose 1-diphosphate
Step 1 of 2: amidophosphoribosyltransferase (EC 2.4.2.14). Genes: purF (D3871_10255, A0A3A3G9L2)
  5-phospho-beta-D-ribosylamine + L-glutamate + diphosphate = 5-phospho-alpha-D-ribose 1-diphosphate + L-glutamine + H2O [RHEA:14905]
Step 2 of 2: phosphoribosylamine--glycine ligase (EC 6.3.4.13). Genes: purD (D3871_16910, A0A3A3G4M0)
  5-phospho-beta-D-ribosylamine + glycine + ATP = N(1)-(5-phospho-beta-D-ribosyl)glycinamide + ADP + phosphate + H(+) [RHEA:17453]

Sub-pathway: N(2)-formyl-N(1)-(5-phospho-D-ribosyl)glycinamide from N(1)-(5-phospho-D-ribosyl)glycinamide (10-formyl THF route)
Step 1 of 1: phosphoribosylglycinamide formyltransferase 1 (EC 2.1.2.2). Genes: purN (D3871_12075, A0A3A3FZK1)
  N(1)-(5-phospho-beta-D-ribosyl)glycinamide + (6R)-10-formyltetrahydrofolate = N(2)-formyl-N(1)-(5-phospho-beta-D-ribosyl)glycinamide + (6S)-5,6,7,8-tetrahydrofolate + H(+) [RHEA:15053]

Sub-pathway: N(2)-formyl-N(1)-(5-phospho-D-ribosyl)glycinamide from N(1)-(5-phospho-D-ribosyl)glycinamide (formate route)
Step 1 of 1: phosphoribosylglycinamide formyltransferase 2 (EC 6.3.1.21). Genes: purT (D3871_20825, A0A3A3FKI8)
  N(1)-(5-phospho-beta-D-ribosyl)glycinamide + formate + ATP = N(2)-formyl-N(1)-(5-phospho-beta-D-ribosyl)glycinamide + ADP + phosphate + H(+) [RHEA:24829]

Sub-pathway: 5-amino-1-(5-phospho-D-ribosyl)imidazole from N(2)-formyl-N(1)-(5-phospho-D-ribosyl)glycinamide
Step 1 of 2: phosphoribosylformylglycinamidine synthase (EC 6.3.5.3). Genes: purL (D3871_08075, A0A3A3FQY5)
  N(2)-formyl-N(1)-(5-phospho-beta-D-ribosyl)glycinamide + L-glutamine + ATP + H2O = 2-formamido-N(1)-(5-O-phospho-beta-D-ribosyl)acetamidine + L-glutamate + ADP + phosphate + H(+) [RHEA:17129]
Step 2 of 2: phosphoribosylformylglycinamidine cyclo-ligase (EC 6.3.3.1). Genes: purM (D3871_04530, A0A3A3FTP0)
  2-formamido-N(1)-(5-O-phospho-beta-D-ribosyl)acetamidine + ATP = 5-amino-1-(5-phospho-beta-D-ribosyl)imidazole + ADP + phosphate + H(+) [RHEA:23032]

Sub-pathway: 5-amino-1-(5-phospho-D-ribosyl)imidazole-4-carboxylate from 5-amino-1-(5-phospho-D-ribosyl)imidazole (N5-CAIR route)
Step 1 of 2: 5-(carboxyamino)imidazole ribonucleotide synthase (EC 6.3.4.18). Genes: purK (D3871_04700, A0A3A3GAJ7)
  5-amino-1-(5-phospho-beta-D-ribosyl)imidazole + hydrogencarbonate + ATP = 5-carboxyamino-1-(5-phospho-D-ribosyl)imidazole + ADP + phosphate + 2 H(+) [RHEA:19317]
Step 2 of 2: 5-(carboxyamino)imidazole ribonucleotide mutase (EC 5.4.99.18). Genes: purE (D3871_04695, A0A3A3FTR5)
  5-carboxyamino-1-(5-phospho-D-ribosyl)imidazole + H(+) = 5-amino-1-(5-phospho-D-ribosyl)imidazole-4-carboxylate [RHEA:13193]

Sub-pathway: 5-amino-1-(5-phospho-D-ribosyl)imidazole-4-carboxamide from 5-amino-1-(5-phospho-D-ribosyl)imidazole-4-carboxylate
Step 1 of 2: phosphoribosylaminoimidazolesuccinocarboxamide synthase (EC 6.3.2.6). Genes: purC (D3871_04690, A0A3A3FNW0)
  5-amino-1-(5-phospho-D-ribosyl)imidazole-4-carboxylate + L-aspartate + ATP = (2S)-2-[5-amino-1-(5-phospho-beta-D-ribosyl)imidazole-4-carboxamido]succinate + ADP + phosphate + 2 H(+) [RHEA:22628]
Step 2 of 2: adenylosuccinate lyase (EC 4.3.2.2). Genes: D3871_14090 (A0A3A3FVA7)
  (2S)-2-[5-amino-1-(5-phospho-beta-D-ribosyl)imidazole-4-carboxamido]succinate = 5-amino-1-(5-phospho-beta-D-ribosyl)imidazole-4-carboxamide + fumarate [RHEA:23920]
  N(6)-(1,2-dicarboxyethyl)-AMP = fumarate + AMP [RHEA:16853]

Sub-pathway: formate from 10-formyl-5,6,7,8-tetrahydrofolate
Step 1 of 1: formyltetrahydrofolate deformylase (EC 3.5.1.10). Genes: purU (D3871_27060, A0A3A3FIR8), purU (D3871_06030, A0A3A3FUX4)
  (6R)-10-formyltetrahydrofolate + H2O = (6S)-5,6,7,8-tetrahydrofolate + formate + H(+) [RHEA:19833]
